Molybdopterin biosynthesis in Pontibacter diazotrophicus

Class: Cofactor biosynthesis. Proteins placed by automatic annotation (unreviewed entries).

Member: molybdopterin molybdotransferase (EC 2.10.1.1). Genes: DXT99_11745 (A0A3D8LC83)
  adenylyl-molybdopterin + molybdate = Mo-molybdopterin + AMP + H(+) [RHEA:35047]
Member: GTP 3',8-cyclase (EC 4.1.99.22). Genes: moaA (DXT99_11750, A0A3D8LCE9)
  GTP + AH2 + S-adenosyl-L-methionine = (8S)-3',8-cyclo-7,8-dihydroguanosine 5'-triphosphate + 5'-deoxyadenosine + L-methionine + A + H(+) [RHEA:49576]
Member: cyclic pyranopterin monophosphate synthase (EC 4.6.1.17). Genes: moaC (DXT99_11740, A0A3D8LDC6)
  (8S)-3',8-cyclo-7,8-dihydroguanosine 5'-triphosphate = cyclic pyranopterin phosphate + diphosphate [RHEA:49580]
Other members. Genes: moaD (DXT99_18740, A0A3D8L8F2)
